Organism: Massilia forsythiae. Proteins placed by automatic annotation (unreviewed entries).

Sub-pathway: 7,8-dihydrofolate from 2-amino-4-hydroxy-6-hydroxymethyl-7,8-dihydropteridine diphosphate and 4-aminobenzoate
Step 1 of 2: dihydropteroate synthase (EC 2.5.1.15). Genes: folP (HH212_25200, A0A7Z2W1S6)
  (7,8-dihydropterin-6-yl)methyl diphosphate + 4-aminobenzoate = 7,8-dihydropteroate + diphosphate [RHEA:19949]
Step 2 of 2: tetrahydrofolate synthase (EC 6.3.2.17); dihydrofolate synthase (EC 6.3.2.12). Genes: folC (HH212_14790, A0A7Z2VXB9)
  (6S)-5,6,7,8-tetrahydrofolyl-(gamma-L-Glu)(n) + L-glutamate + ATP = (6S)-5,6,7,8-tetrahydrofolyl-(gamma-L-Glu)(n+1) + ADP + phosphate + H(+) [RHEA:10580]
  7,8-dihydropteroate + L-glutamate + ATP = 7,8-dihydrofolate + ADP + phosphate + H(+) [RHEA:23584]
  (6R)-5,10-methylenetetrahydrofolyl-(gamma-L-Glu)(n) + L-glutamate + ATP = (6R)-5,10-methylenetetrahydrofolyl-(gamma-L-Glu)(n+1) + ADP + phosphate + H(+) [RHEA:51912]
  10-formyltetrahydrofolyl-(gamma-L-Glu)(n) + L-glutamate + ATP = 10-formyltetrahydrofolyl-(gamma-L-Glu)(n+1) + ADP + phosphate + H(+) [RHEA:51904]

Sub-pathway: 5,6,7,8-tetrahydrofolate from 7,8-dihydrofolate
Step 1 of 1: dihydrofolate reductase (EC 1.5.1.3). Genes: HH212_23155 (A0A7Z2ZUM5)
  (6S)-5,6,7,8-tetrahydrofolate + NADP(+) = 7,8-dihydrofolate + NADPH + H(+) [RHEA:15009]

Not placed at a step:
Other members. Genes: folK (HH212_10625, A0A7Z2VW07)

Pathway: tetrahydrofolate biosynthesis (cofactor biosynthesis) in Massilia forsythiae.
